A KEGG organism pathway
Organism: Acinetobacter larvae (Prokaryotes > Bacteria > other Gammaproteobacteria > Acinetobacter)
The steps and any description are KEGG's general ones. This genome's genes are matched to them by orthology.

Reactions
- Ammonia => L-Glutamine. ATP + L-Glutamate + Ammonia <=> ADP + Orthophosphate + L-Glutamine (R00253, EC 6.3.1.2). Catalysed by glutamine synthetase: BFG52_09130.
- L-Glutamate <=> Ammonia. L-Glutamate + NAD+ + H2O <=> 2-Oxoglutarate + Ammonia + NADH + H+ (R00243, EC 1.4.1.3). Catalysed by glutamate dehydrogenase (NAD(P)+): BFG52_11655.
- L-Glutamate <=> Ammonia. L-Glutamate + NADP+ + H2O <=> 2-Oxoglutarate + Ammonia + NADPH + H+ (R00248, EC 1.4.1.13, 1.4.1.3, 1.4.1.4). Catalysed by glutamate dehydrogenase (NAD(P)+): BFG52_11655; glutamate dehydrogenase (NADP+): BFG52_05205; glutamate synthase (NADPH) large chain: BFG52_02250; glutamate synthase (NADPH) small chain: BFG52_02255.
- L-Glutamine => L-Glutamate. 2 L-Glutamate + NADP+ <=> L-Glutamine + 2-Oxoglutarate + NADPH + H+ (R00114, EC 1.4.1.13). Catalysed by glutamate synthase (NADPH) large chain: BFG52_02250; glutamate synthase (NADPH) small chain: BFG52_02255.
- CO2 => HCO3-. HCO3- + H+ <=> CO2 + H2O (R10092, EC 4.2.1.1). Catalysed by carbonic anhydrase: BFG52_12435; carbonic anhydrase: BFG52_00765.
- HCO3- + Cyanate => Carbamate. Cyanate + H+ + HCO3- <=> CO2 + Carbamate (R03546, EC 4.2.1.104). Catalysed by cyanate lyase: BFG52_00365.
- 2-Nitropropane => Nitrite. Ethylnitronate + Oxygen + Reduced FMN <=> Acetaldehyde + Nitrite + FMN + H2O (R00025, EC 1.13.12.16). Catalysed by nitronate monooxygenase: BFG52_07170, BFG52_10685.

Name of this pathway: Nitrogen metabolism - Acinetobacter larvae
KEGG pathway ala00910
Class: Metabolism > Energy metabolism

The biological process of the nitrogen cycle is a complex interplay among different microorganisms catalyzing different reactions, where nitrogen is found in various oxidation states ranging from +5 in nitrate to -3 in ammonia. The core nitrogen cycle involves four reduction pathways and two oxidation pathways. Nitrogen fixation is the process of reducing atmospheric molecular nitrogen to ammonia, a biologically useful reduced form incorporated into amino acids and other vital compounds. The ability of fixing atmospheric nitrogen by the nitrogenase enzyme complex is present in restricted prokaryotes (diazotrophs). The other reduction pathways are assimilatory nitrate reduction and dissimilatory nitrate reduction both for conversion to ammonia, and denitrification. Denitrification is a respiration in which nitrate or nitrite is reduced as a terminal electron acceptor under low oxygen or anoxic conditions, producing gaseous nitrogen compounds (N2, NO and N2O) to the atmosphere. The two oxidation pathways are nitrification and anaerobic ammonium oxidation (anammox). Nitrification is the oxidation of ammonia (NH3) with oxygen into nitrite followed by the oxidation of nitrite into nitrate. The first step is performed by ammonia-oxidizing microorganisms (e.g., Nitrosomonas and Nitrosococcus) and the second step by nitrite-oxidizing microorganisms (e.g., Nitrobacter). Anammox is a biochemical process of oxidizing ammonium (NH4+) into dinitrogen gas (N2) using nitrite as an electron acceptor. It occurs in the anammoxosome, a membrane bound compartment inside the cytoplasm, of anammox bacteria (e.g., Planctomycetes).
